# Vesicle trafficking > endocytic trafficking > ESCRT-mediated sorting > VPS4-VTA1 ESCRT-disassembly complex

Organism: Manihot esculenta
Source: MapMan bin assignment (MapMan store resource 540)

Vesicle trafficking > endocytic trafficking > ESCRT-mediated sorting > VPS4-VTA1 ESCRT-disassembly complex > ATPase component VPS4/SKD1 (2):
- LOC110626144 (protein SUPPRESSOR OF K(+) TRANSPORT GROWTH DEFECT 1)
- LOC110613580 (protein SUPPRESSOR OF K(+) TRANSPORT GROWTH DEFECT 1)

Vesicle trafficking > endocytic trafficking > ESCRT-mediated sorting > VPS4-VTA1 ESCRT-disassembly complex > regulatory component VTA1/LIP5 (1):
- LOC110611821 (protein HOMOLOG OF MAMMALIAN LYST-INTERACTING PROTEIN 5)

Identifier: 22.3.1.4
Parent bin: Vesicle trafficking > endocytic trafficking > ESCRT-mediated sorting
Child terms with annotated genes: Vesicle trafficking > endocytic trafficking > ESCRT-mediated sorting > VPS4-VTA1 ESCRT-disassembly complex > ATPase component VPS4/SKD1 (2); Vesicle trafficking > endocytic trafficking > ESCRT-mediated sorting > VPS4-VTA1 ESCRT-disassembly complex > regulatory component VTA1/LIP5 (1)
